Organism: Jhaorihella thermophila. Proteins placed by automatic annotation (unreviewed entries).

Sub-pathway: 2-hydroxy-3-oxobutyl phosphate from D-ribulose 5-phosphate
Step 1 of 1: 3,4-dihydroxy-2-butanone-4-phosphate synthase (EC 4.1.99.12). Genes: ribB (SAMN05421751_10949, A0A1H5WW03)
  D-ribulose 5-phosphate = (2S)-2-hydroxy-3-oxobutyl phosphate + formate + H(+) [RHEA:18457]

Sub-pathway: 5-amino-6-(D-ribitylamino)uracil from GTP
Step 1 of 4: GTP cyclohydrolase II (EC 3.5.4.25). Genes: ribA (SAMN05421751_10537, A0A1H5UY91)
  GTP + 4 H2O = 2,5-diamino-6-hydroxy-4-(5-phosphoribosylamino)-pyrimidine + formate + 2 phosphate + 3 H(+) [RHEA:23704]
Step 2 of 4: diaminohydroxyphosphoribosylaminopyrimidine deaminase (EC 3.5.4.26); 5-amino-6-(5-phosphoribosylamino)uracil reductase (EC 1.1.1.193). Genes: SAMN05421751_10795 (A0A1H5W5J6)
  2,5-diamino-6-hydroxy-4-(5-phosphoribosylamino)-pyrimidine + H2O + H(+) = 5-amino-6-(5-phospho-D-ribosylamino)uracil + NH4(+) [RHEA:21868]
  5-amino-6-(5-phospho-D-ribitylamino)uracil + NADP(+) = 5-amino-6-(5-phospho-D-ribosylamino)uracil + NADPH + H(+) [RHEA:17845]

Sub-pathway: riboflavin from 2-hydroxy-3-oxobutyl phosphate and 5-amino-6-(D-ribitylamino)uracil
Step 1 of 2: 6,7-dimethyl-8-ribityllumazine synthase (EC 2.5.1.78). Genes: ribH (SAMN05421751_10950, A0A1H5WWC4)
  (2S)-2-hydroxy-3-oxobutyl phosphate + 5-amino-6-(D-ribitylamino)uracil = 6,7-dimethyl-8-(1-D-ribityl)lumazine + phosphate + 2 H2O + H(+) [RHEA:26152]

Pathway: riboflavin biosynthesis (cofactor biosynthesis) in Jhaorihella thermophila.
